# Photosynthesis > photophosphorylation > cytochrome b6/f complex > assembly > CCS cytochrome f/c6 maturation system (system II) > assembly factor (Ccs1/CcsB)

Organism: Beta vulgaris subsp. vulgaris
Source: MapMan bin assignment (MapMan store resource 534)

Genes assigned to this bin (1):
- bv9_217910_hyyr

Identifier: 1.1.2.9.2.2
Parent bin: Photosynthesis > photophosphorylation > cytochrome b6/f complex > assembly > CCS cytochrome f/c6 maturation system (system II)
